# Predicted complex ALG10-ALG5-ARV1-C3AR1 and others
Organism: Homo sapiens
Complex Portal accession: CPX-16344

Components:
GPHRA (Golgi pH regulator A, UniProt B7ZAQ6)
DGAT1 (Diacylglycerol O-acyltransferase 1, UniProt O75907)
C3AR1 (C3a anaphylatoxin chemotactic receptor, UniProt Q16581)
ALG10 (Dol-P-Glc:Glc(2)Man(9)GlcNAc(2)-PP-Dol alpha-1,2-glucosyltransferase A, UniProt Q5BKT4)
MFSD12 (Major facilitator superfamily domain-containing protein 12, UniProt Q6NUT3)
LETMD1 (LETM1 domain-containing protein 1, UniProt Q6P1Q0)
FITM2 (Acyl-coenzyme A diphosphatase FITM2, UniProt Q8N6M3)
TLCD4 (TLC domain-containing protein 4, UniProt Q96MV1)
ARV1 (Protein ARV1, UniProt Q9H2C2)
ELOVL2 (Very long chain fatty acid elongase 2, UniProt Q9NXB9)
ALG5 (Dolichyl-phosphate beta-glucosyltransferase, UniProt Q9Y673)

hu.MAP: huMAP3_14071.1
Evidence: machine learning method evidence used in automatic assertion (ECO:0008004)